Organism: Candidatus Korarchaeum cryptofilum OPF8, genome GCF_000019605.1 (Other_Archaea); 8 of 16 orthologous groups of one pathway present.

- LeuB, Isocitrate dehydrogenase (COG0473; EC 1.1.1.42): KCR_RS00990 (WP_012308847.1, 334 aa), KCR_RS05010 (WP_012309613.1, 331 aa)
  D-threo-isocitrate + NADP(+) = 2-oxoglutarate + CO2 + NADPH
- SucD, Succinyl-CoA synthetase, alpha subunit (COG0074; EC 6.2.1.5): KCR_RS07285 (WP_012310036.1, 291 aa)
  succinate + ATP + CoA = succinyl-CoA + ADP + phosphate
- SucC, Succinyl-CoA synthetase, beta subunit (COG0045; EC 6.2.1.5): KCR_RS07280 (WP_012310035.1, 378 aa)
  succinate + ATP + CoA = succinyl-CoA + ADP + phosphate
- SdhA, Succinate dehydrogenase, flavoprotein subunit (COG1053; EC 1.3.5.1): KCR_RS06035 (WP_012309811.1, 572 aa)
  a quinone + succinate = fumarate + a quinol
- SdhB/FrdB, Succinate dehydrogenase, Fe-S protein subunit (COG0479; EC 1.3.5.1): KCR_RS06050 (WP_012309814.1, 270 aa)
  a quinone + succinate = fumarate + a quinol
- TtdA, Fumarate hydratase class I, N-terminal domain (COG1951; EC 4.2.1.2): KCR_RS00500 (WP_012308750.1, 292 aa)
  (S)-malate = fumarate + H2O
- FumA, Fumarate hydratase class I, C-terminal domain (COG1838; EC 4.2.1.2): KCR_RS00505 (WP_012308751.1, 199 aa)
  (S)-malate = fumarate + H2O
- AllD, Malate dehydrogenase (COG2055; EC 1.1.1.37): KCR_RS03020 (WP_012309239.1, 367 aa)
  (S)-malate + NAD(+) = oxaloacetate + NADH + H(+)
Not found in this genome: GltA (COG0372), AcnA (COG1048), AcnB (COG1049), Icd (COG0538), IcdM (COG2838), SucA (COG0567), FumC (COG0114), Mdh (COG0039)

Pathway or system: TCA cycle.
